Organism: Marinobacter manganoxydans MnI7-9. Proteins placed by automatic annotation (unreviewed entries).

Member: glycine hydroxymethyltransferase (EC 2.1.2.1). Genes: glyA (KYE_04401, G6YPW5)
  (6R)-5,10-methylene-5,6,7,8-tetrahydrofolate + glycine + H2O = (6S)-5,6,7,8-tetrahydrofolate + L-serine [RHEA:15481]
Member: methylenetetrahydrofolate reductase (NADH) (EC 1.5.1.54); methylenetetrahydrofolate reductase [NAD(P)H] (EC 1.5.1.20). Genes: KYE_16098 (G6YWG0)
  (6S)-5-methyl-5,6,7,8-tetrahydrofolate + NAD(+) = (6R)-5,10-methylene-5,6,7,8-tetrahydrofolate + NADH + H(+) [RHEA:19821]
Member: formate--tetrahydrofolate ligase (EC 6.3.4.3). Genes: fhs (KYE_08843, G6YSC8)
  (6S)-5,6,7,8-tetrahydrofolate + formate + ATP = (6R)-10-formyltetrahydrofolate + ADP + phosphate [RHEA:20221]
Member: methylenetetrahydrofolate dehydrogenase (NADP(+)) (EC 1.5.1.5); methenyltetrahydrofolate cyclohydrolase (EC 3.5.4.9). Genes: folD (KYE_01828, G6YNF1), folD (KYE_14512, G6YVK3)
  (6R)-5,10-methylene-5,6,7,8-tetrahydrofolate + NADP(+) = (6R)-5,10-methenyltetrahydrofolate + NADPH [RHEA:22812]
  (6R)-5,10-methenyltetrahydrofolate + H2O = (6R)-10-formyltetrahydrofolate + H(+) [RHEA:23700]
Other members. Genes: KYE_08848 (G6YSC9)

Pathway: tetrahydrofolate interconversion (one-carbon metabolism) in Marinobacter manganoxydans MnI7-9.
